Organism: Neisseria animalis. Proteins placed by automatic annotation (unreviewed entries).

Member: apolipoprotein N-acyltransferase (EC 2.3.1.269). Genes: lnt (D0T90_01785, A0A5P3MPC6)
  N-terminal S-1,2-diacyl-sn-glyceryl-L-cysteinyl-[lipoprotein] + a glycerophospholipid = N-acyl-S-1,2-diacyl-sn-glyceryl-L-cysteinyl-[lipoprotein] + a 2-acyl-sn-glycero-3-phospholipid + H(+) [RHEA:48228]

Pathway: lipoprotein biosynthesis (N-acyl transfer) (protein modification) in Neisseria animalis.
